Organism: Mimulus guttatus
Source: PlantRegMap
Method: promoter scan with the factor's binding motif, no further support

Genes with the motif in their promoter (758):
Migut.A00077, Migut.A00081, Migut.A00191, Migut.A00288, Migut.A00300, Migut.A00301, Migut.A00329, Migut.A00433, Migut.A00450, Migut.A00545, Migut.A00547, Migut.A00666, Migut.A00690, Migut.A00712, Migut.A00757, Migut.A00808, Migut.A00810, Migut.A00811, Migut.A00821, Migut.A00990, Migut.A01003, Migut.A01032, Migut.A01040, Migut.A01069, Migut.A01079,
Migut.A01081, Migut.A01186, Migut.A01193, Migut.A01194, Migut.A01205, Migut.A01215, Migut.A01234, Migut.A01239, Migut.B00028, Migut.B00031, Migut.B00051, Migut.B00078, Migut.B00179, Migut.B00206, Migut.B00207, Migut.B00235, Migut.B00239, Migut.B00334, Migut.B00347, Migut.B00353, Migut.B00362, Migut.B00377, Migut.B00407, Migut.B00493, Migut.B00512,
Migut.B00545, Migut.B00609, Migut.B00626, Migut.B00645, Migut.B00646, Migut.B00681, Migut.B00755, Migut.B00763, Migut.B00771, Migut.B00782, Migut.B00864, Migut.B00897, Migut.B00898, Migut.B00943, Migut.B00963, Migut.B00964, Migut.B00966, Migut.B00992, Migut.B01024, Migut.B01165, Migut.B01196, Migut.B01213, Migut.B01218, Migut.B01259, Migut.B01269,
Migut.B01283, Migut.B01284, Migut.B01294, Migut.B01304, Migut.B01316, Migut.B01365, Migut.B01389, Migut.B01401, Migut.B01414, Migut.B01471, Migut.B01553, Migut.B01557, Migut.B01608, Migut.B01625, Migut.B01640, Migut.B01720, Migut.B01724, Migut.B01734, Migut.B01794, Migut.B01872, Migut.B01909, Migut.C00079, Migut.C00084, Migut.C00088, Migut.C00131,
Migut.C00167, Migut.C00229, Migut.C00274, Migut.C00358, Migut.C00423, Migut.C00443, Migut.C00546, Migut.C00554, Migut.C00571, Migut.C00581, Migut.C00651, Migut.C00691, Migut.C00697, Migut.C00712, Migut.C00726, Migut.C00727, Migut.C00736, Migut.C00777, Migut.C00908, Migut.C00911, Migut.C00935, Migut.C00945, Migut.C00975, Migut.C01160, Migut.C01224,
Migut.C01257, Migut.C01308, Migut.C01322, Migut.C01333, Migut.D00028, Migut.D00053, Migut.D00058, Migut.D00074, Migut.D00121, Migut.D00173, Migut.D00181, Migut.D00183, Migut.D00234, Migut.D00269, Migut.D00286, Migut.D00290, Migut.D00355, Migut.D00380, Migut.D00391, Migut.D00416, Migut.D00421, Migut.D00433, Migut.D00480, Migut.D00496, Migut.D00497,
Migut.D00502, Migut.D00503, Migut.D00565, Migut.D00578, Migut.D00599, Migut.D00626, Migut.D00728, Migut.D00752, Migut.D00778, Migut.D00837, Migut.D00943, Migut.D00974, Migut.D01008, Migut.D01038, Migut.D01064, Migut.D01076, Migut.D01128, Migut.D01134, Migut.D01135, Migut.D01140, Migut.D01150, Migut.D01164, Migut.D01220, Migut.D01227, Migut.D01263,
Migut.D01294, Migut.D01469, Migut.D01592, Migut.D01615, Migut.D01636, Migut.D01640, Migut.D01691, Migut.D01737, Migut.D01741, Migut.D01742, Migut.D01755, Migut.D01770, Migut.D01907, Migut.D01909, Migut.D01946, Migut.D01968, Migut.D01995, Migut.D02118, Migut.D02163, Migut.D02200, Migut.D02223, Migut.D02256, Migut.D02296, Migut.D02344, Migut.D02397,
Migut.D02520, Migut.D02522, Migut.E00023, Migut.E00024, Migut.E00055, Migut.E00117, Migut.E00130, Migut.E00157, Migut.E00193, Migut.E00194, Migut.E00217, Migut.E00258, Migut.E00309, Migut.E00329, Migut.E00474, Migut.E00505, Migut.E00538, Migut.E00542, Migut.E00572, Migut.E00642, Migut.E00661, Migut.E00666, Migut.E00691, Migut.E00703, Migut.E00763,
Migut.E00843, Migut.E00860, Migut.E00880, Migut.E01006, Migut.E01028, Migut.E01033, Migut.E01042, Migut.E01080, Migut.E01089, Migut.E01199, Migut.E01220, Migut.E01285, Migut.E01312, Migut.E01334, Migut.E01367, Migut.E01430, Migut.E01452, Migut.E01465, Migut.E01598, Migut.E01615, Migut.E01626, Migut.E01629, Migut.E01648, Migut.E01650, Migut.E01695,
Migut.E01739, Migut.E01748, Migut.E01802, Migut.E01806, Migut.E01828, Migut.F00003, Migut.F00018, Migut.F00028, Migut.F00049, Migut.F00087, Migut.F00129, Migut.F00244, Migut.F00278, Migut.F00289, Migut.F00349, Migut.F00424, Migut.F00458, Migut.F00471, Migut.F00875, Migut.F00941, Migut.F00943, Migut.F01001, Migut.F01099, Migut.F01105, Migut.F01124,
Migut.F01161, Migut.F01164, Migut.F01165, Migut.F01177, Migut.F01195, Migut.F01218, Migut.F01277, Migut.F01309, Migut.F01386, Migut.F01391, Migut.F01393, Migut.F01397, Migut.F01399, Migut.F01520, Migut.F01530, Migut.F01555, Migut.F01560, Migut.F01568, Migut.F01600, Migut.F01622, Migut.F01623, Migut.F01651, Migut.F01770, Migut.F01788, Migut.F01812,
Migut.F01850, Migut.F02098, Migut.F02101, Migut.F02109, Migut.F02110, Migut.F02121, Migut.G00048, Migut.G00054, Migut.G00157, Migut.G00158, Migut.G00215, Migut.G00240, Migut.G00404, Migut.G00485, Migut.G00585, Migut.G00694, Migut.G00711, Migut.G00713, Migut.G00772, Migut.G00812, Migut.G00890, Migut.G00995, Migut.G01038, Migut.G01180, Migut.G01199,
Migut.G01253, Migut.G01324, Migut.G01331, Migut.G01338, Migut.G01349, Migut.H00007, Migut.H00083, Migut.H00138, Migut.H00248, Migut.H00291, Migut.H00299, Migut.H00308, Migut.H00382, Migut.H00409, Migut.H00419, Migut.H00507, Migut.H00508, Migut.H00522, Migut.H00563, Migut.H00592, Migut.H00701, Migut.H00743, Migut.H00805, Migut.H00874, Migut.H00875,
Migut.H00898, Migut.H00909, Migut.H00948, Migut.H00956, Migut.H01039, Migut.H01115, Migut.H01148, Migut.H01231, Migut.H01279, Migut.H01326, Migut.H01343, Migut.H01354, Migut.H01430, Migut.H01440, Migut.H01475, Migut.H01591, Migut.H01637, Migut.H01662, Migut.H01674, Migut.H01764, Migut.H01788, Migut.H01827, Migut.H01828, Migut.H01914, Migut.H01935,
Migut.H01976, Migut.H02022, Migut.H02027, Migut.H02064, Migut.H02068, Migut.H02069, Migut.H02095, Migut.H02107, Migut.H02124, Migut.H02136, Migut.H02185, Migut.H02219, Migut.H02224, Migut.H02261, Migut.H02323, Migut.H02425, Migut.H02442, Migut.H02499, Migut.H02528, Migut.H02541, Migut.I00090, Migut.I00164, Migut.I00172, Migut.I00181, Migut.I00194,
Migut.I00253, Migut.I00324, Migut.I00329, Migut.I00494, Migut.I00528, Migut.I00550, Migut.I00624, Migut.I00701, Migut.I00720, Migut.I00752, Migut.I00757, Migut.I00843, Migut.I00875, Migut.I00876, Migut.I00952, Migut.I01097, Migut.I01109, Migut.I01156, Migut.J00010, Migut.J00223, Migut.J00255, Migut.J00300, Migut.J00330, Migut.J00418, Migut.J00446,
Migut.J00541, Migut.J00544, Migut.J00596, Migut.J00605, Migut.J00631, Migut.J00634, Migut.J00916, Migut.J00942, Migut.J00988, Migut.J01000, Migut.J01052, Migut.J01065, Migut.J01090, Migut.J01099, Migut.J01167, Migut.J01283, Migut.J01289, Migut.J01291, Migut.J01376, Migut.J01468, Migut.J01521, Migut.J01600, Migut.J01611, Migut.J01714, Migut.J01715,
Migut.J01753, Migut.J01756, Migut.J01757, Migut.J01769, Migut.J01792, Migut.K00026, Migut.K00125, Migut.K00126, Migut.K00159, Migut.K00189, Migut.K00201, Migut.K00229, Migut.K00275, Migut.K00343, Migut.K00390, Migut.K00459, Migut.K00465, Migut.K00482, Migut.K00496, Migut.K00510, Migut.K00511, Migut.K00595, Migut.K00620, Migut.K00680, Migut.K00750,
Migut.K00754, Migut.K00780, Migut.K00841, Migut.K00844, Migut.K00868, Migut.K00876, Migut.K00958, Migut.K01002, Migut.K01041, Migut.K01043, Migut.K01165, Migut.K01166, Migut.K01172, Migut.K01194, Migut.K01225, Migut.K01235, Migut.K01236, Migut.K01250, Migut.K01269, Migut.K01278, Migut.K01370, Migut.K01377, Migut.K01384, Migut.K01422, Migut.K01479,
Migut.L00051, Migut.L00052, Migut.L00089, Migut.L00104, Migut.L00147, Migut.L00150, Migut.L00185, Migut.L00226, Migut.L00261, Migut.L00262, Migut.L00344, Migut.L00374, Migut.L00408, Migut.L00488, Migut.L00507, Migut.L00514, Migut.L00548, Migut.L00551, Migut.L00552, Migut.L00618, Migut.L00647, Migut.L00688, Migut.L00724, Migut.L00730, Migut.L00814,
Migut.L00843, Migut.L00878, Migut.L00886, Migut.L00959, Migut.L00990, Migut.L01068, Migut.L01100, Migut.L01171, Migut.L01176, Migut.L01215, Migut.L01220, Migut.L01223, Migut.L01241, Migut.L01367, Migut.L01386, Migut.L01405, Migut.L01407, Migut.L01440, Migut.L01479, Migut.L01485, Migut.L01495, Migut.L01520, Migut.L01538, Migut.L01541, Migut.L01560,
Migut.L01576, Migut.L01663, Migut.L01722, Migut.L01749, Migut.L01771, Migut.L01796, Migut.L01812, Migut.L01814, Migut.L01815, Migut.L01816, Migut.L01833, Migut.L01839, Migut.L01890, Migut.L01902, Migut.L01908, Migut.L01946, Migut.L01949, Migut.L01977, Migut.L01999, Migut.L02030, Migut.L02032, Migut.M00113, Migut.M00136, Migut.M00204, Migut.M00205,
Migut.M00231, Migut.M00236, Migut.M00323, Migut.M00343, Migut.M00398, Migut.M00402, Migut.M00410, Migut.M00447, Migut.M00471, Migut.M00554, Migut.M00578, Migut.M00602, Migut.M00640, Migut.M00739, Migut.M00760, Migut.M00836, Migut.M00841, Migut.M00896, Migut.M00945, Migut.M00987, Migut.M01015, Migut.M01028, Migut.M01037, Migut.M01063, Migut.M01147,
Migut.M01148, Migut.M01155, Migut.M01168, Migut.M01183, Migut.M01223, Migut.M01253, Migut.M01390, Migut.M01602, Migut.M01607, Migut.M01608, Migut.M01612, Migut.M01617, Migut.M01687, Migut.M01688, Migut.M01707, Migut.M01709, Migut.M01717, Migut.M01724, Migut.M01790, Migut.M01795, Migut.M01799, Migut.M01879, Migut.M01969, Migut.M02005, Migut.M02010,
Migut.M02011, Migut.M02015, Migut.M02032, Migut.N00016, Migut.N00099, Migut.N00139, Migut.N00140, Migut.N00141, Migut.N00148, Migut.N00167, Migut.N00183, Migut.N00209, Migut.N00216, Migut.N00263, Migut.N00342, Migut.N00363, Migut.N00369, Migut.N00466, Migut.N00492, Migut.N00537, Migut.N00595, Migut.N00614, Migut.N00631, Migut.N00638, Migut.N00641,
Migut.N00656, Migut.N00685, Migut.N00709, Migut.N00716, Migut.N00745, Migut.N00758, Migut.N00770, Migut.N00786, Migut.N00802, Migut.N00864, Migut.N00898, Migut.N00904, Migut.N00933, Migut.N00955, Migut.N00962, Migut.N00971, Migut.N00994, Migut.N01014, Migut.N01019, Migut.N01035, Migut.N01081, Migut.N01187, Migut.N01188, Migut.N01273, Migut.N01294,
Migut.N01295, Migut.N01325, Migut.N01355, Migut.N01405, Migut.N01447, Migut.N01455, Migut.N01559, Migut.N01600, Migut.N01644, Migut.N01723, Migut.N01804, Migut.N01935, Migut.N01954, Migut.N01963, Migut.N01986, Migut.N02001, Migut.N02013, Migut.N02100, Migut.N02120, Migut.N02159, Migut.N02179, Migut.N02198, Migut.N02220, Migut.N02229, Migut.N02271,
Migut.N02315, Migut.N02391, Migut.N02400, Migut.N02475, Migut.N02548, Migut.N02555, Migut.N02560, Migut.N02583, Migut.N02635, Migut.N02655, Migut.N02680, Migut.N02684, Migut.N02690, Migut.N02707, Migut.N02780, Migut.N02787, Migut.N02850, Migut.N02958, Migut.N02989, Migut.N02995, Migut.N03027, Migut.N03048, Migut.N03082, Migut.N03127, Migut.N03156,
Migut.N03216, Migut.N03225, Migut.N03257, Migut.N03258, Migut.N03278, Migut.N03302, Migut.N03303, Migut.N03333, Migut.N03344, Migut.N03370, Migut.O00021, Migut.O00090, Migut.O00125, Migut.O00170, Migut.O00241, Migut.O00257, Migut.O00319, Migut.O00326, Migut.O00328, Migut.O00371, Migut.O00487, Migut.O00517, Migut.O00518, Migut.O00530, Migut.O00575,
Migut.O00605, Migut.O00685, Migut.O00699, Migut.O00732, Migut.O00792, Migut.O00823, Migut.O00886, Migut.O00981

Regulon: Migut.D01815 targets
